Organism: Gloeothece verrucosa PCC 7822, genome GCF_000147335.1 (Cyanobacteriota); 1 of 1 orthologous groups of one pathway present.

- Eda, 2-keto-3-deoxy-6-phosphogluconate aldolase (COG0800; EC 4.1.2.14): CYAN7822_RS21085 (WP_013324279.1, 212 aa)

Pathway or system: Entner-Doudoroff pathway.
